Pentose phosphate pathway - Corynebacterium choanae
KEGG pathway ccho00030
Organism: Corynebacterium choanae (Prokaryotes > Bacteria > Actinomycetota > Corynebacterium)
Genes are placed on KEGG's reference pathway by orthology. The organism may not use every step.
Class: Metabolism > Carbohydrate metabolism

[Pentose phosphate pathway (Pentose phosphate cycle) (module M00004, complete in this genome)]
(1) beta-D-Glucose 6-phosphate => D-Glucono-1,5-lactone 6-phosphate. beta-D-Glucose 6-phosphate + NADP+ <=> D-Glucono-1,5-lactone 6-phosphate + NADPH + H+ (R02736, EC 1.1.1.363, 1.1.1.49). Catalysed by glucose-6-phosphate 1-dehydrogenase: zwf (CCHOA_06140). Alternatively: beta-D-Glucose 6-phosphate + NAD+ <=> D-Glucono-1,5-lactone 6-phosphate + NADH + H+ (R10907, EC 1.1.1.363). Catalysed by glucose-6-phosphate 1-dehydrogenase: zwf.
(2) D-Glucono-1,5-lactone 6-phosphate => 6-Phospho-D-gluconate. D-Glucono-1,5-lactone 6-phosphate + H2O <=> 6-Phospho-D-gluconate (R02035, EC 3.1.1.31). Catalysed by 6-phosphogluconolactonase: pgl (CCHOA_06150).
(3) 6-Phospho-D-gluconate => D-Ribulose 5-phosphate. 6-Phospho-D-gluconate + NADP+ <=> D-Ribulose 5-phosphate + CO2 + NADPH + H+ (R01528, EC 1.1.1.44). Catalysed by 6-phosphogluconate dehydrogenase: gndA (CCHOA_05570). Alternatively: 6-Phospho-D-gluconate + NAD+ <=> D-Ribulose 5-phosphate + CO2 + NADH + H+ (R10221, EC 1.1.1.343). Catalysed by 6-phosphogluconate dehydrogenase: gndA.
(4) D-Ribulose 5-phosphate <=> D-Xylulose 5-phosphate (R01529, EC 5.1.3.1). Catalysed by ribulose-phosphate 3-epimerase: rpe (CCHOA_06235).
(5) From the product of step 3: D-Ribulose 5-phosphate <=> D-Ribose 5-phosphate. D-Ribose 5-phosphate <=> D-Ribulose 5-phosphate (R01056, EC 5.3.1.6). Catalysed by ribose 5-phosphate isomerase B: rpiB (CCHOA_08765).
(6) D-Ribose 5-phosphate + D-Xylulose 5-phosphate <=> Sedoheptulose 7-phosphate + D-Glyceraldehyde 3-phosphate. Sedoheptulose 7-phosphate + D-Glyceraldehyde 3-phosphate <=> D-Ribose 5-phosphate + D-Xylulose 5-phosphate (R01641, EC 2.2.1.1). Catalysed by transketolase: tkt (CCHOA_06125).
(7) Sedoheptulose 7-phosphate + D-Glyceraldehyde 3-phosphate <=> D-Erythrose 4-phosphate + D-Fructose 6-phosphate (R08575, EC 2.2.1.2). Catalysed by transaldolase: tal (CCHOA_06130).
(8) D-Erythrose 4-phosphate + D-Xylulose 5-phosphate <=> D-Fructose 6-phosphate + D-Glyceraldehyde 3-phosphate. D-Fructose 6-phosphate + D-Glyceraldehyde 3-phosphate <=> D-Erythrose 4-phosphate + D-Xylulose 5-phosphate (R01067, EC 2.2.1.1). Catalysed by transketolase: tkt.
(9) D-Fructose 6-phosphate <=> alpha-D-Glucose 6-phosphate. alpha-D-Glucose 6-phosphate <=> D-Fructose 6-phosphate (R13199, EC 5.3.1.9). Catalysed by glucose-6-phosphate isomerase: pgi (CCHOA_03250).
(10) alpha-D-Glucose 6-phosphate <=> beta-D-Glucose 6-phosphate (R02739, EC 5.3.1.9). Catalysed by glucose-6-phosphate isomerase: pgi.

[Formaldehyde assimilation, ribulose monophosphate pathway (module M00345, partly present)]
(1) D-Ribulose 5-phosphate + Formaldehyde <=> D-arabino-Hex-3-ulose 6-phosphate. Reaction R05338. No gene is listed for this step.
(2) D-arabino-Hex-3-ulose 6-phosphate <=> D-Fructose 6-phosphate. Reaction R05339. No gene is listed for this step.
(3) D-Fructose 6-phosphate => D-Fructose 1,6-bisphosphate. ATP + D-Fructose 6-phosphate <=> ADP + D-Fructose 1,6-bisphosphate (R00756, EC 2.7.1.11). Catalysed by ATP-dependent phosphofructokinase / diphosphate-dependent phosphofructokinase: pfkA (CCHOA_04790).
(4) D-Fructose 1,6-bisphosphate <=> D-Glyceraldehyde 3-phosphate. D-Fructose 1,6-bisphosphate <=> Glycerone phosphate + D-Glyceraldehyde 3-phosphate (R01068, EC 4.1.2.13). Catalysed by fructose-bisphosphate aldolase, class II: fba1 (CCHOA_01120), fba2 (CCHOA_04500).

[Further reactions]
* D-Ribose 5-phosphate <=> 5-Phospho-alpha-D-ribose 1-diphosphate. ATP + D-Ribose 5-phosphate <=> AMP + 5-Phospho-alpha-D-ribose 1-diphosphate (R01049, EC 2.7.6.1). Catalysed by ribose-phosphate pyrophosphokinase: prs (CCHOA_03650).
* D-Fructose 6-phosphate <=> D-Fructose 1,6-bisphosphate. Diphosphate + D-Fructose 6-phosphate <=> Orthophosphate + D-Fructose 1,6-bisphosphate (R00764, EC 2.7.1.90). Catalysed by ATP-dependent phosphofructokinase / diphosphate-dependent phosphofructokinase: pfkA.
* D-Fructose 1,6-bisphosphate => D-Fructose 6-phosphate. D-Fructose 1,6-bisphosphate + H2O <=> D-Fructose 6-phosphate + Orthophosphate (R00762, EC 3.1.3.11). Catalysed by fructose-1,6-bisphosphatase II: glpX (CCHOA_03845).
* alpha-D-Glucose 6-phosphate <=> beta-D-Fructose 6-phosphate (R02740, EC 5.3.1.9). Catalysed by glucose-6-phosphate isomerase: pgi.
* D-Gluconic acid => 6-Phospho-D-gluconate. ATP + D-Gluconic acid <=> ADP + 6-Phospho-D-gluconate (R01737, EC 2.7.1.12). Catalysed by gluconokinase: gntK (CCHOA_02280).
* D-Ribose <=> D-Ribose 5-phosphate. ATP + D-Ribose <=> ADP + D-Ribose 5-phosphate (R01051, EC 2.7.1.15). Catalysed by ribokinase: rbsK (CCHOA_07555).
* alpha-D-Ribose 1-phosphate <=> D-Ribose 5-phosphate (R01057, EC 5.4.2.2). Catalysed by phosphoglucomutase: pgm (CCHOA_02185).
* 2-Deoxy-D-ribose 5-phosphate <=> D-Glyceraldehyde 3-phosphate. 2-Deoxy-D-ribose 5-phosphate <=> D-Glyceraldehyde 3-phosphate + Acetaldehyde (R01066, EC 4.1.2.4). Catalysed by deoxyribose-phosphate aldolase: deoC (CCHOA_01180).
* Deoxyribose <=> 2-Deoxy-D-ribose 5-phosphate. 2-Deoxy-D-ribose 5-phosphate + ADP <=> Deoxyribose + ATP (R02750, EC 2.7.1.15). Catalysed by ribokinase: rbsK.

[Modules complete in this genome]
* Pentose phosphate pathway (Pentose phosphate cycle) (M00004)
* PRPP biosynthesis, ribose-5P => PRPP (M00005)
* Pentose phosphate pathway, oxidative phase, glucose-6P => ribulose-5P (M00006)
* Pentose phosphate pathway, non-oxidative phase, fructose-6P => ribose-5P (M00007)
